Haecon_GEMv09 (haecon-GEM): Pool reactions (part 1 of 2)
Organism: Haemonchus contortus
46 reactions and 3 genes.

1. 1-acylglycerol acylhydrolase (MAR00010), EC 3.1.1.23
   1-acylglycerol-VLDL pool + H2O -> glycerol + fatty acid-VLDL pool  (cytosol)
   Genes: V3C99_016068
   Rhea 34019; KEGG R01351

2. MAR00011
   0.5 fatty acid-chylomicron pool + 0.5 fatty acid-VLDL pool -> fatty acid-uptake pool  (extracellular)

3. MAR00012
   fatty acid-uptake pool -> 0.0001 (10Z)-heptadecenoic acid + 0.0001 (11Z,14Z)-eicosadienoic acid + 0.0001 (11Z,14Z,17Z)-eicosatrienoic acid + 0.0001 (13Z)-eicosenoic acid + 0.0001 (13Z)-octadecenoic acid + 0.0001 (13Z,16Z)-docosadienoic acid + 0.0001 (4Z,7Z,10Z,13Z,16Z)-DPA + 0.0001 (6Z,9Z)-octadecadienoic acid + 0.0001 (6Z,9Z,12Z,15Z,18Z)-TPA + 0.0001 (6Z,9Z,12Z,15Z,18Z,21Z)-THA + 0.0001 (7Z)-octadecenoic acid + 0.0001 (7Z)-tetradecenoic acid + 0.0001 (9E)-tetradecenoic acid + 0.0001 (9Z,12Z,15Z,18Z)-TTA + 0.0001 (9Z,12Z,15Z,18Z,21Z)-TPA + 0.0001 10,13,16,19-docosatetraenoic acid + 0.0001 10,13,16-docosatriynoic acid + 0.0001 12,15,18,21-tetracosatetraenoic acid + 0.0001 13,16,19-docosatrienoic acid + 0.0001 7-palmitoleic acid + 0.0001 8,11-eicosadienoic acid + 0.0001 9-eicosenoic acid + 0.0001 9-heptadecylenic acid + 0.0001 adrenic acid + 0.0082 arachidonate + 0.0001 behenic acid + 0.0001 cerotic acid + 0.0001 cis-cetoleic acid + 0.0001 cis-erucic acid + 0.0001 cis-gondoic acid + 0.0001 cis-vaccenic acid + 0.0041 DHA + 0.002 dihomo-gamma-linolenate + 0.0001 DPA + 0.0001 eicosanoate + 0.0001 elaidate + 0.001 EPA + 0.0001 gamma-linolenate + 0.0001 heneicosanoic acid + 0.0001 lauric acid + 0.0001 lignocerate + 0.1535 linoleate + 0.0092 linolenate + 0.0001 margaric acid + 0.0001 mead acid + 0.0338 myristic acid + 0.0001 nervonic acid + 0.0001 nonadecylic acid + 0.3837 oleate + 0.0001 omega-3-arachidonic acid + 0.3015 palmitate + 0.0522 palmitolate + 0.0001 pentadecylic acid + 0.0001 physeteric acid + 0.046 stearate + 0.0001 stearidonic acid + 0.0001 tricosanoic acid + 0.0001 tridecylic acid + 0.0001 ximenic acid  (extracellular)

4. MAR00477
   2 bile-PC pool + PC-LD pool + PE-LD pool -> phospholipids extracellular pool  (extracellular)

5. MAR00685
   fatty acid-LD-TG1 pool (liver tissue) -> 0.0001 (10Z)-heptadecenoic acid + 0.0001 (11Z,14Z)-eicosadienoic acid + 0.0001 (11Z,14Z,17Z)-eicosatrienoic acid + 0.0001 (13Z)-eicosenoic acid + 0.0001 (13Z)-octadecenoic acid + 0.0001 (13Z,16Z)-docosadienoic acid + 0.0001 (4Z,7Z,10Z,13Z,16Z)-DPA + 0.0001 (6Z,9Z)-octadecadienoic acid + 0.0001 (6Z,9Z,12Z,15Z,18Z)-TPA + 0.0001 (6Z,9Z,12Z,15Z,18Z,21Z)-THA + 0.0001 (7Z)-octadecenoic acid + 0.0001 (7Z)-tetradecenoic acid + 0.0001 (9E)-tetradecenoic acid + 0.0001 (9Z,12Z,15Z,18Z)-TTA + 0.0001 (9Z,12Z,15Z,18Z,21Z)-TPA + 0.0001 10,13,16,19-docosatetraenoic acid + 0.0001 10,13,16-docosatriynoic acid + 0.0001 12,15,18,21-tetracosatetraenoic acid + 0.0001 13,16,19-docosatrienoic acid + 0.0001 7-palmitoleic acid + 0.0001 8,11-eicosadienoic acid + 0.0001 9-eicosenoic acid + 0.0001 9-heptadecylenic acid + 0.0001 adrenic acid + 0.0024 arachidonate + 0.0001 behenic acid + 0.0001 cerotic acid + 0.0001 cis-cetoleic acid + 0.0001 cis-erucic acid + 0.0001 cis-gondoic acid + 0.0208 cis-vaccenic acid + 0.0005 DHA + 0.0013 dihomo-gamma-linolenate + 0.0017 DPA + 0.0001 eicosanoate + 0.0001 elaidate + 0.0013 EPA + 0.0048 gamma-linolenate + 0.0001 heneicosanoic acid + 0.0001 lauric acid + 0.0001 lignocerate + 0.0741 linoleate + 0.0037 linolenate + 0.0001 margaric acid + 0.0001 mead acid + 0.0096 myristic acid + 0.0001 nervonic acid + 0.0001 nonadecylic acid + 0.122 oleate + 0.0001 omega-3-arachidonic acid + 0.64 palmitate + 0.0286 palmitolate + 0.0001 pentadecylic acid + 0.0001 physeteric acid + 0.082 stearate + 0.0028 stearidonic acid + 0.0001 tricosanoic acid + 0.0001 tridecylic acid + 0.0001 ximenic acid  (cytosol)

6. MAR00688
   fatty acid-LD-PC pool (liver tissue) <-> 0.0005 (10Z)-heptadecenoic acid + 0.0005 (11Z,14Z)-eicosadienoic acid + 0.0005 (11Z,14Z,17Z)-eicosatrienoic acid + 0.0005 (13Z)-eicosenoic acid + 0.0005 (13Z)-octadecenoic acid + 0.0005 (13Z,16Z)-docosadienoic acid + 0.0039 (4Z,7Z,10Z,13Z,16Z)-DPA + 0.0005 (6Z,9Z)-octadecadienoic acid + 0.0005 (6Z,9Z,12Z,15Z,18Z)-TPA + 0.0005 (6Z,9Z,12Z,15Z,18Z,21Z)-THA + 0.0005 (7Z)-octadecenoic acid + 0.0005 (7Z)-tetradecenoic acid + 0.0005 (9E)-tetradecenoic acid + 0.0005 (9Z,12Z,15Z,18Z)-TTA + 0.0005 (9Z,12Z,15Z,18Z,21Z)-TPA + 0.0005 10,13,16,19-docosatetraenoic acid + 0.0005 10,13,16-docosatriynoic acid + 0.0005 12,15,18,21-tetracosatetraenoic acid + 0.0005 13,16,19-docosatrienoic acid + 0.0005 7-palmitoleic acid + 0.0005 8,11-eicosadienoic acid + 0.0005 9-eicosenoic acid + 0.0005 9-heptadecylenic acid + 0.0011 adrenic acid + 0.0709 arachidonate + 0.0005 behenic acid + 0.0005 cerotic acid + 0.0005 cis-cetoleic acid + 0.0005 cis-erucic acid + 0.0005 cis-gondoic acid + 0.0271 cis-vaccenic acid + 0.0252 DHA + 0.0228 dihomo-gamma-linolenate + 0.0056 DPA + 0.0005 eicosanoate + 0.0005 elaidate + 0.0109 EPA + 0.0036 gamma-linolenate + 0.0005 heneicosanoic acid + 0.0005 lauric acid + 0.0005 lignocerate + 0.2479 linoleate + 0.0047 linolenate + 0.0005 margaric acid + 0.0005 mead acid + 0.0054 myristic acid + 0.0005 nervonic acid + 0.0005 nonadecylic acid + 0.1143 oleate + 0.0178 omega-3-arachidonic acid + 0.2781 palmitate + 0.0105 palmitolate + 0.0005 pentadecylic acid + 0.0005 physeteric acid + 0.1271 stearate + 0.0026 stearidonic acid + 0.0005 tricosanoic acid + 0.0005 tridecylic acid + 0.0005 ximenic acid  (cytosol)

7. MAR00692
   fatty acid-LD-SM pool (liver tissue) <-> 0.002 (10Z)-heptadecenoic acid + 0.002 (11Z,14Z)-eicosadienoic acid + 0.002 (11Z,14Z,17Z)-eicosatrienoic acid + 0.002 (13Z)-eicosenoic acid + 0.002 (13Z)-octadecenoic acid + 0.002 (13Z,16Z)-docosadienoic acid + 0.002 (4Z,7Z,10Z,13Z,16Z)-DPA + 0.002 (6Z,9Z)-octadecadienoic acid + 0.002 (6Z,9Z,12Z,15Z,18Z)-TPA + 0.002 (6Z,9Z,12Z,15Z,18Z,21Z)-THA + 0.002 (7Z)-octadecenoic acid + 0.002 (7Z)-tetradecenoic acid + 0.002 (9E)-tetradecenoic acid + 0.002 (9Z,12Z,15Z,18Z)-TTA + 0.002 (9Z,12Z,15Z,18Z,21Z)-TPA + 0.002 10,13,16,19-docosatetraenoic acid + 0.002 10,13,16-docosatriynoic acid + 0.002 12,15,18,21-tetracosatetraenoic acid + 0.002 13,16,19-docosatrienoic acid + 0.002 7-palmitoleic acid + 0.002 8,11-eicosadienoic acid + 0.002 9-eicosenoic acid + 0.002 9-heptadecylenic acid + 0.002 adrenic acid + 0.0136 arachidonate + 0.002 behenic acid + 0.002 cerotic acid + 0.002 cis-cetoleic acid + 0.002 cis-erucic acid + 0.002 cis-gondoic acid + 0.0453 cis-vaccenic acid + 0.003 DHA + 0.002 dihomo-gamma-linolenate + 0.002 DPA + 0.002 eicosanoate + 0.002 elaidate + 0.0068 EPA + 0.002 gamma-linolenate + 0.002 heneicosanoic acid + 0.002 lauric acid + 0.002 lignocerate + 0.025 linoleate + 0.0075 linolenate + 0.002 margaric acid + 0.002 mead acid + 0.011 myristic acid + 0.002 nervonic acid + 0.002 nonadecylic acid + 0.061 oleate + 0.002 omega-3-arachidonic acid + 0.557 palmitate + 0.0358 palmitolate + 0.002 pentadecylic acid + 0.002 physeteric acid + 0.138 stearate + 0.002 stearidonic acid + 0.002 tricosanoic acid + 0.002 tridecylic acid + 0.002 ximenic acid  (cytosol)

8. Fatty acid pool formation and breakdown (MAR10033)
   fatty acid pool <-> 0.0004 (10Z)-heptadecenoic acid + 0.0004 (11Z,14Z)-eicosadienoic acid + 0.0004 (11Z,14Z,17Z)-eicosatrienoic acid + 0.0004 (13Z)-eicosenoic acid + 0.0004 (13Z)-octadecenoic acid + 0.0004 (13Z,16Z)-docosadienoic acid + 0.0038 (4Z,7Z,10Z,13Z,16Z)-DPA + 0.0004 (6Z,9Z)-octadecadienoic acid + 0.0004 (6Z,9Z,12Z,15Z,18Z)-TPA + 0.0004 (6Z,9Z,12Z,15Z,18Z,21Z)-THA + 0.0004 (7Z)-octadecenoic acid + 0.0004 (7Z)-tetradecenoic acid + 0.0004 (9E)-tetradecenoic acid + 0.0004 (9Z,12Z,15Z,18Z)-TTA + 0.0004 (9Z,12Z,15Z,18Z,21Z)-TPA + 0.0004 10,13,16,19-docosatetraenoic acid + 0.0004 10,13,16-docosatriynoic acid + 0.0004 12,15,18,21-tetracosatetraenoic acid + 0.0004 13,16,19-docosatrienoic acid + 0.0004 7-palmitoleic acid + 0.0004 8,11-eicosadienoic acid + 0.0004 9-eicosenoic acid + 0.0004 9-heptadecylenic acid + 0.0014 adrenic acid + 0.1083 arachidonate + 0.0004 behenic acid + 0.0004 cerotic acid + 0.0004 cis-cetoleic acid + 0.0004 cis-erucic acid + 0.0004 cis-gondoic acid + 0.025 cis-vaccenic acid + 0.0278 DHA + 0.0215 dihomo-gamma-linolenate + 0.0059 DPA + 0.0004 eicosanoate + 0.0004 elaidate + 0.0116 EPA + 0.0029 gamma-linolenate + 0.0004 heneicosanoic acid + 0.0004 lauric acid + 0.0004 lignocerate + 0.1915 linoleate + 0.0084 linolenate + 0.0004 margaric acid + 0.0004 mead acid + 0.0133 myristic acid + 0.0004 nervonic acid + 0.0004 nonadecylic acid + 0.1545 oleate + 0.0115 omega-3-arachidonic acid + 0.222 palmitate + 0.0219 palmitolate + 0.0004 pentadecylic acid + 0.0004 physeteric acid + 0.1498 stearate + 0.0025 stearidonic acid + 0.0004 tricosanoic acid + 0.0004 tridecylic acid + 0.0004 ximenic acid  (cytosol)

9. MAR00686
   fatty acid-LD-TG2 pool (liver tissue) -> 0.0001 (10Z)-heptadecenoic acid + 0.0001 (11Z,14Z)-eicosadienoic acid + 0.0001 (11Z,14Z,17Z)-eicosatrienoic acid + 0.0001 (13Z)-eicosenoic acid + 0.0001 (13Z)-octadecenoic acid + 0.0001 (13Z,16Z)-docosadienoic acid + 0.0016 (4Z,7Z,10Z,13Z,16Z)-DPA + 0.0001 (6Z,9Z)-octadecadienoic acid + 0.0001 (6Z,9Z,12Z,15Z,18Z)-TPA + 0.0001 (6Z,9Z,12Z,15Z,18Z,21Z)-THA + 0.0001 (7Z)-octadecenoic acid + 0.0001 (7Z)-tetradecenoic acid + 0.0001 (9E)-tetradecenoic acid + 0.0001 (9Z,12Z,15Z,18Z)-TTA + 0.0001 (9Z,12Z,15Z,18Z,21Z)-TPA + 0.0001 10,13,16,19-docosatetraenoic acid + 0.0001 10,13,16-docosatriynoic acid + 0.0001 12,15,18,21-tetracosatetraenoic acid + 0.0001 13,16,19-docosatrienoic acid + 0.0001 7-palmitoleic acid + 0.0001 8,11-eicosadienoic acid + 0.0001 9-eicosenoic acid + 0.0001 9-heptadecylenic acid + 0.0032 adrenic acid + 0.0521 arachidonate + 0.0001 behenic acid + 0.0001 cerotic acid + 0.0001 cis-cetoleic acid + 0.0001 cis-erucic acid + 0.0001 cis-gondoic acid + 0.0217 cis-vaccenic acid + 0.0081 DHA + 0.0023 dihomo-gamma-linolenate + 0.0018 DPA + 0.0001 eicosanoate + 0.0001 elaidate + 0.0003 EPA + 0.003 gamma-linolenate + 0.0001 heneicosanoic acid + 0.0001 lauric acid + 0.0001 lignocerate + 0.281 linoleate + 0.0119 linolenate + 0.0001 margaric acid + 0.0001 mead acid + 0.0024 myristic acid + 0.0001 nervonic acid + 0.0001 nonadecylic acid + 0.4226 oleate + 0.0001 omega-3-arachidonic acid + 0.12 palmitate + 0.0229 palmitolate + 0.0001 pentadecylic acid + 0.0001 physeteric acid + 0.0384 stearate + 0.0025 stearidonic acid + 0.0001 tricosanoic acid + 0.0001 tridecylic acid + 0.0001 ximenic acid  (cytosol)

10. MAR00687
   fatty acid-LD-TG3 pool (liver tissue) -> 0.0001 (10Z)-heptadecenoic acid + 0.0001 (11Z,14Z)-eicosadienoic acid + 0.0001 (11Z,14Z,17Z)-eicosatrienoic acid + 0.0001 (13Z)-eicosenoic acid + 0.0001 (13Z)-octadecenoic acid + 0.0001 (13Z,16Z)-docosadienoic acid + 0.0011 (4Z,7Z,10Z,13Z,16Z)-DPA + 0.0001 (6Z,9Z)-octadecadienoic acid + 0.0001 (6Z,9Z,12Z,15Z,18Z)-TPA + 0.0001 (6Z,9Z,12Z,15Z,18Z,21Z)-THA + 0.0001 (7Z)-octadecenoic acid + 0.0001 (7Z)-tetradecenoic acid + 0.0001 (9E)-tetradecenoic acid + 0.0001 (9Z,12Z,15Z,18Z)-TTA + 0.0001 (9Z,12Z,15Z,18Z,21Z)-TPA + 0.0001 10,13,16,19-docosatetraenoic acid + 0.0001 10,13,16-docosatriynoic acid + 0.0001 12,15,18,21-tetracosatetraenoic acid + 0.0001 13,16,19-docosatrienoic acid + 0.0001 7-palmitoleic acid + 0.0001 8,11-eicosadienoic acid + 0.0001 9-eicosenoic acid + 0.0001 9-heptadecylenic acid + 0.0022 adrenic acid + 0.0264 arachidonate + 0.0001 behenic acid + 0.0001 cerotic acid + 0.0001 cis-cetoleic acid + 0.0001 cis-erucic acid + 0.0001 cis-gondoic acid + 0.0194 cis-vaccenic acid + 0.0221 DHA + 0.0141 dihomo-gamma-linolenate + 0.0038 DPA + 0.0001 eicosanoate + 0.0001 elaidate + 0.0035 EPA + 0.0081 gamma-linolenate + 0.0001 heneicosanoic acid + 0.0001 lauric acid + 0.0001 lignocerate + 0.278 linoleate + 0.0023 linolenate + 0.0001 margaric acid + 0.0001 mead acid + 0.003 myristic acid + 0.0001 nervonic acid + 0.0001 nonadecylic acid + 0.4519 oleate + 0.0001 omega-3-arachidonic acid + 0.0849 palmitate + 0.014 palmitolate + 0.0001 pentadecylic acid + 0.0001 physeteric acid + 0.0584 stearate + 0.0026 stearidonic acid + 0.0001 tricosanoic acid + 0.0001 tridecylic acid + 0.0001 ximenic acid  (cytosol)

11. MAR00689
   fatty acid-LD-PE pool (liver tissue) -> 0.0005 (10Z)-heptadecenoic acid + 0.0005 (11Z,14Z)-eicosadienoic acid + 0.0005 (11Z,14Z,17Z)-eicosatrienoic acid + 0.0005 (13Z)-eicosenoic acid + 0.0005 (13Z)-octadecenoic acid + 0.0005 (13Z,16Z)-docosadienoic acid + 0.0052 (4Z,7Z,10Z,13Z,16Z)-DPA + 0.0005 (6Z,9Z)-octadecadienoic acid + 0.0005 (6Z,9Z,12Z,15Z,18Z)-TPA + 0.0005 (6Z,9Z,12Z,15Z,18Z,21Z)-THA + 0.0005 (7Z)-octadecenoic acid + 0.0005 (7Z)-tetradecenoic acid + 0.0005 (9E)-tetradecenoic acid + 0.0005 (9Z,12Z,15Z,18Z)-TTA + 0.0005 (9Z,12Z,15Z,18Z,21Z)-TPA + 0.0005 10,13,16,19-docosatetraenoic acid + 0.0005 10,13,16-docosatriynoic acid + 0.0005 12,15,18,21-tetracosatetraenoic acid + 0.0005 13,16,19-docosatrienoic acid + 0.0005 7-palmitoleic acid + 0.0005 8,11-eicosadienoic acid + 0.0005 9-eicosenoic acid + 0.0005 9-heptadecylenic acid + 0.0007 adrenic acid + 0.2125 arachidonate + 0.0005 behenic acid + 0.0005 cerotic acid + 0.0005 cis-cetoleic acid + 0.0005 cis-erucic acid + 0.0005 cis-gondoic acid + 0.0285 cis-vaccenic acid + 0.0459 DHA + 0.0411 dihomo-gamma-linolenate + 0.0067 DPA + 0.0005 eicosanoate + 0.0005 elaidate + 0.0221 EPA + 0.0011 gamma-linolenate + 0.0005 heneicosanoic acid + 0.0005 lauric acid + 0.0005 lignocerate + 0.1312 linoleate + 0.0166 linolenate + 0.0005 margaric acid + 0.0005 mead acid + 0.0319 myristic acid + 0.0005 nervonic acid + 0.0005 nonadecylic acid + 0.0619 oleate + 0.0163 omega-3-arachidonic acid + 0.1243 palmitate + 0.0327 palmitolate + 0.0005 pentadecylic acid + 0.0005 physeteric acid + 0.1983 stearate + 0.0025 stearidonic acid + 0.0005 tricosanoic acid + 0.0005 tridecylic acid + 0.0005 ximenic acid  (cytosol)

12. MAR00690
   fatty acid-LD-PS pool (liver tissue) -> 0.0005 (10Z)-heptadecenoic acid + 0.0005 (11Z,14Z)-eicosadienoic acid + 0.0005 (11Z,14Z,17Z)-eicosatrienoic acid + 0.0005 (13Z)-eicosenoic acid + 0.0005 (13Z)-octadecenoic acid + 0.0005 (13Z,16Z)-docosadienoic acid + 0.0055 (4Z,7Z,10Z,13Z,16Z)-DPA + 0.0005 (6Z,9Z)-octadecadienoic acid + 0.0005 (6Z,9Z,12Z,15Z,18Z)-TPA + 0.0005 (6Z,9Z,12Z,15Z,18Z,21Z)-THA + 0.0005 (7Z)-octadecenoic acid + 0.0005 (7Z)-tetradecenoic acid + 0.0005 (9E)-tetradecenoic acid + 0.0005 (9Z,12Z,15Z,18Z)-TTA + 0.0005 (9Z,12Z,15Z,18Z,21Z)-TPA + 0.0005 10,13,16,19-docosatetraenoic acid + 0.0005 10,13,16-docosatriynoic acid + 0.0005 12,15,18,21-tetracosatetraenoic acid + 0.0005 13,16,19-docosatrienoic acid + 0.0005 7-palmitoleic acid + 0.0005 8,11-eicosadienoic acid + 0.0005 9-eicosenoic acid + 0.0005 9-heptadecylenic acid + 0.0043 adrenic acid + 0.2005 arachidonate + 0.0005 behenic acid + 0.0005 cerotic acid + 0.0005 cis-cetoleic acid + 0.0005 cis-erucic acid + 0.0005 cis-gondoic acid + 0.0131 cis-vaccenic acid + 0.0931 DHA + 0.0089 dihomo-gamma-linolenate + 0.0329 DPA + 0.0005 eicosanoate + 0.0005 elaidate + 0.0286 EPA + 0.0011 gamma-linolenate + 0.0005 heneicosanoic acid + 0.0005 lauric acid + 0.0005 lignocerate + 0.0177 linoleate + 0.0035 linolenate + 0.0005 margaric acid + 0.0005 mead acid + 0.0055 myristic acid + 0.0005 nervonic acid + 0.0005 nonadecylic acid + 0.0323 oleate + 0.0174 omega-3-arachidonic acid + 0.0337 palmitate + 0.0058 palmitolate + 0.0005 pentadecylic acid + 0.0005 physeteric acid + 0.4731 stearate + 0.0025 stearidonic acid + 0.0005 tricosanoic acid + 0.0005 tridecylic acid + 0.0005 ximenic acid  (cytosol)

13. MAR00691
   fatty acid-LD-PI pool (liver tissue) -> 0.0005 (10Z)-heptadecenoic acid + 0.0005 (11Z,14Z)-eicosadienoic acid + 0.0005 (11Z,14Z,17Z)-eicosatrienoic acid + 0.0005 (13Z)-eicosenoic acid + 0.0005 (13Z)-octadecenoic acid + 0.0005 (13Z,16Z)-docosadienoic acid + 0.0124 (4Z,7Z,10Z,13Z,16Z)-DPA + 0.0005 (6Z,9Z)-octadecadienoic acid + 0.0005 (6Z,9Z,12Z,15Z,18Z)-TPA + 0.0005 (6Z,9Z,12Z,15Z,18Z,21Z)-THA + 0.0005 (7Z)-octadecenoic acid + 0.0005 (7Z)-tetradecenoic acid + 0.0005 (9E)-tetradecenoic acid + 0.0005 (9Z,12Z,15Z,18Z)-TTA + 0.0005 (9Z,12Z,15Z,18Z,21Z)-TPA + 0.0005 10,13,16,19-docosatetraenoic acid + 0.0005 10,13,16-docosatriynoic acid + 0.0005 12,15,18,21-tetracosatetraenoic acid + 0.0005 13,16,19-docosatrienoic acid + 0.0005 7-palmitoleic acid + 0.0005 8,11-eicosadienoic acid + 0.0005 9-eicosenoic acid + 0.0005 9-heptadecylenic acid + 0.0031 adrenic acid + 0.2118 arachidonate + 0.0005 behenic acid + 0.0005 cerotic acid + 0.0005 cis-cetoleic acid + 0.0005 cis-erucic acid + 0.0005 cis-gondoic acid + 0.0266 cis-vaccenic acid + 0.0269 DHA + 0.0228 dihomo-gamma-linolenate + 0.0101 DPA + 0.0005 eicosanoate + 0.0005 elaidate + 0.0043 EPA + 0.0012 gamma-linolenate + 0.0005 heneicosanoic acid + 0.0005 lauric acid + 0.0005 lignocerate + 0.0678 linoleate + 0.0019 linolenate + 0.0005 margaric acid + 0.0005 mead acid + 0.0056 myristic acid + 0.0005 nervonic acid + 0.0005 nonadecylic acid + 0.136 oleate + 0.0179 omega-3-arachidonic acid + 0.0678 palmitate + 0.0053 palmitolate + 0.0005 pentadecylic acid + 0.0005 physeteric acid + 0.3553 stearate + 0.0027 stearidonic acid + 0.0005 tricosanoic acid + 0.0005 tridecylic acid + 0.0005 ximenic acid  (cytosol)

14. MAR01185
   4(R)-hydroxy-dodec-(6Z)-enoate + CoA -> (2E)-dodecenoyl-CoA + H+ + O2  (mitochondria)

15. MAR01227
   4(S)-hydroxy-dodec-(6Z)-enoate + CoA -> (2E)-dodecenoyl-CoA + H+ + O2  (mitochondria)

16. MAR05233
   HDL remnant -> 2 apoA1 + 30 H+ + 90 PC-LD pool + 25 PE-LD pool + 30 PS-LD pool + 75 SM pool  (lysosome)

17. MAR05234
   2 apoA1 + 20 cholesterol + 160 cholesterol-ester pool + 30 H+ + 90 PC-LD pool + 25 PE-LD pool + 30 PS-LD pool + 75 SM pool -> HDL  (endoplasmic reticulum)

18. MAR05238
   LDL remnant -> 25 2-lysolecithin pool + apoB100 + 110 CDP-diacylglycerol-LD-PI pool + 220 H+ + 425 PC-LD pool + 30 PE-LD pool + 160 SM pool  (lysosome)

19. MAR05239
   25 2-lysolecithin pool + apoB100 + 110 CDP-diacylglycerol-LD-PI pool + 680 cholesterol + 1515 cholesterol-ester pool + 220 H+ + 425 PC-LD pool + 30 PE-LD pool + 160 SM pool -> LDL  (endoplasmic reticulum)

20. MAR05243
   VLDL remnant -> 165 2-lysolecithin pool + apoB100 + 7 apoE + 500 cholesterol + 1645 cholesterol-ester pool + H+ + 2165 PC-LD pool + 185 PE-LD pool + PI pool + 755 SM pool  (lysosome)

21. cholesterol-ester pool formation and breakdown (MAR10037)
   cholesterol-ester pool <-> 0.0004 cholesterol-ester-10,13,16,19-docosa + 0.0004 cholesterol-ester-10,13,16-docosa + 0.0004 cholesterol-ester-10-hepta + 0.0004 cholesterol-ester-11,14,17-eico + 0.0004 cholesterol-ester-11,14-eicosa + 0.0004 cholesterol-ester-11-docose + 0.0004 cholesterol-ester-11-eico + 0.0004 cholesterol-ester-12,15,18,21-tetracosa + 0.0004 cholesterol-ester-13,16,19-doco + 0.0004 cholesterol-ester-13,16-docosa + 0.0004 cholesterol-ester-13-docose + 0.0004 cholesterol-ester-13-eicose + 0.0004 cholesterol-ester-13-octade + 0.0004 cholesterol-ester-15-tetra + 0.0278 cholesterol-ester-4,7,10,13,16,19-doco + 0.0038 cholesterol-ester-4,7,10,13,16-docosa + 0.0116 cholesterol-ester-5,8,11,14,17-eico + 0.0004 cholesterol-ester-5,8,11-eico + 0.0004 cholesterol-ester-5-tetra + 0.0004 cholesterol-ester-6,9,12,15,18,21-tetra + 0.0004 cholesterol-ester-6,9,12,15,18-tetraco + 0.0025 cholesterol-ester-6,9,12,15-octa + 0.0004 cholesterol-ester-6,9-octa + 0.0059 cholesterol-ester-7,10,13,16,19-docosa + 0.0014 cholesterol-ester-7,10,13,16-docosa + 0.0004 cholesterol-ester-7-hexa + 0.0004 cholesterol-ester-7-octade + 0.0004 cholesterol-ester-7-tetrade + 0.0115 cholesterol-ester-8,11,14,17-eico + 0.0004 cholesterol-ester-8,11-eico + 0.0004 cholesterol-ester-9,12,15,18,21-tetra + 0.0004 cholesterol-ester-9,12,15,18-tetraco + 0.0004 cholesterol-ester-9-eicose + 0.0004 cholesterol-ester-9-heptade + 0.0004 cholesterol-ester-9-octa + 0.0004 cholesterol-ester-9-tetrade + 0.1083 cholesterol-ester-arach + 0.025 cholesterol-ester-cis-vac + 0.0215 cholesterol-ester-dihomo-gamma + 0.0004 cholesterol-ester-docosa + 0.0004 cholesterol-ester-eico + 0.0029 cholesterol-ester-gamma-lin + 0.0004 cholesterol-ester-heneico + 0.0004 cholesterol-ester-hepta + 0.0004 cholesterol-ester-hexacosa + 0.0004 cholesterol-ester-hexecose + 0.0004 cholesterol-ester-laur + 0.1915 cholesterol-ester-lin + 0.0084 cholesterol-ester-linolen + 0.0133 cholesterol-ester-myrist + 0.0004 cholesterol-ester-nanode + 0.1545 cholesterol-ester-ol + 0.222 cholesterol-ester-palm + 0.0219 cholesterol-ester-palmn + 0.0004 cholesterol-ester-penta + 0.1498 cholesterol-ester-stea + 0.0004 cholesterol-ester-tetraco + 0.0004 cholesterol-ester-trico + 0.0004 cholesterol-ester-tridec  (lysosome)

22. MAR05244
   165 2-lysolecithin pool + apoB100 + 7 apoE + 500 cholesterol + 1645 cholesterol-ester pool + H+ + 2165 PC-LD pool + 185 PE-LD pool + PI pool + 755 SM pool + 10385 TAG-VLDL pool -> VLDL  (endoplasmic reticulum)

23. MAR05247
   chylomicron remnant -> 2-lysolecithin pool + apoB48 + apoE + 2 cholesterol + 3 cholesterol-ester pool + 2 H+ + PC-LD pool + PE-LD pool + PI pool + PS-LD pool + SM pool + 90 TAG-chylomicron pool  (lysosome)

24. MAR05257
   fatty acid-LD-PC pool (liver tissue) -> 0.0005 (10Z)-heptadecenoic acid + 0.0005 (11Z,14Z)-eicosadienoic acid + 0.0005 (11Z,14Z,17Z)-eicosatrienoic acid + 0.0005 (13Z)-eicosenoic acid + 0.0005 (13Z)-octadecenoic acid + 0.0005 (13Z,16Z)-docosadienoic acid + 0.0039 (4Z,7Z,10Z,13Z,16Z)-DPA + 0.0005 (6Z,9Z)-octadecadienoic acid + 0.0005 (6Z,9Z,12Z,15Z,18Z)-TPA + 0.0005 (6Z,9Z,12Z,15Z,18Z,21Z)-THA + 0.0005 (7Z)-octadecenoic acid + 0.0005 (7Z)-tetradecenoic acid + 0.0005 (9E)-tetradecenoic acid + 0.0005 (9Z,12Z,15Z,18Z)-TTA + 0.0005 (9Z,12Z,15Z,18Z,21Z)-TPA + 0.0005 10,13,16,19-docosatetraenoic acid + 0.0005 10,13,16-docosatriynoic acid + 0.0005 12,15,18,21-tetracosatetraenoic acid + 0.0005 13,16,19-docosatrienoic acid + 0.0005 7-palmitoleic acid + 0.0005 8,11-eicosadienoic acid + 0.0005 9-eicosenoic acid + 0.0005 9-heptadecylenic acid + 0.0011 adrenic acid + 0.0709 arachidonate + 0.0005 behenic acid + 0.0005 cerotic acid + 0.0005 cis-cetoleic acid + 0.0005 cis-erucic acid + 0.0005 cis-gondoic acid + 0.0271 cis-vaccenic acid + 0.0252 DHA + 0.0228 dihomo-gamma-linolenate + 0.0056 DPA + 0.0005 eicosanoate + 0.0005 elaidate + 0.0109 EPA + 0.0036 gamma-linolenate + 0.0005 heneicosanoic acid + 0.0005 lauric acid + 0.0005 lignocerate + 0.2479 linoleate + 0.0047 linolenate + 0.0005 margaric acid + 0.0005 mead acid + 0.0054 myristic acid + 0.0005 nervonic acid + 0.0005 nonadecylic acid + 0.1143 oleate + 0.0178 omega-3-arachidonic acid + 0.2781 palmitate + 0.0105 palmitolate + 0.0005 pentadecylic acid + 0.0005 physeteric acid + 0.1271 stearate + 0.0026 stearidonic acid + 0.0005 tricosanoic acid + 0.0005 tridecylic acid + 0.0005 ximenic acid  (endoplasmic reticulum)

25. Fatty acid pool formation and breakdown (MAR10034)
   fatty acid pool <-> 0.0004 (10Z)-heptadecenoic acid + 0.0004 (11Z,14Z)-eicosadienoic acid + 0.0004 (11Z,14Z,17Z)-eicosatrienoic acid + 0.0004 (13Z)-eicosenoic acid + 0.0004 (13Z)-octadecenoic acid + 0.0004 (13Z,16Z)-docosadienoic acid + 0.0038 (4Z,7Z,10Z,13Z,16Z)-DPA + 0.0004 (6Z,9Z)-octadecadienoic acid + 0.0004 (6Z,9Z,12Z,15Z,18Z)-TPA + 0.0004 (6Z,9Z,12Z,15Z,18Z,21Z)-THA + 0.0004 (7Z)-octadecenoic acid + 0.0004 (7Z)-tetradecenoic acid + 0.0004 (9E)-tetradecenoic acid + 0.0004 (9Z,12Z,15Z,18Z)-TTA + 0.0004 (9Z,12Z,15Z,18Z,21Z)-TPA + 0.0004 10,13,16,19-docosatetraenoic acid + 0.0004 10,13,16-docosatriynoic acid + 0.0004 12,15,18,21-tetracosatetraenoic acid + 0.0004 13,16,19-docosatrienoic acid + 0.0004 7-palmitoleic acid + 0.0004 8,11-eicosadienoic acid + 0.0004 9-eicosenoic acid + 0.0004 9-heptadecylenic acid + 0.0014 adrenic acid + 0.1083 arachidonate + 0.0004 behenic acid + 0.0004 cerotic acid + 0.0004 cis-cetoleic acid + 0.0004 cis-erucic acid + 0.0004 cis-gondoic acid + 0.025 cis-vaccenic acid + 0.0278 DHA + 0.0215 dihomo-gamma-linolenate + 0.0059 DPA + 0.0004 eicosanoate + 0.0004 elaidate + 0.0116 EPA + 0.0029 gamma-linolenate + 0.0004 heneicosanoic acid + 0.0004 lauric acid + 0.0004 lignocerate + 0.1915 linoleate + 0.0084 linolenate + 0.0004 margaric acid + 0.0004 mead acid + 0.0133 myristic acid + 0.0004 nervonic acid + 0.0004 nonadecylic acid + 0.1545 oleate + 0.0115 omega-3-arachidonic acid + 0.222 palmitate + 0.0219 palmitolate + 0.0004 pentadecylic acid + 0.0004 physeteric acid + 0.1498 stearate + 0.0025 stearidonic acid + 0.0004 tricosanoic acid + 0.0004 tridecylic acid + 0.0004 ximenic acid  (endoplasmic reticulum)

26. MAR09022
   TAG-extraction -> 0.5 TAG-chylomicron pool + 0.5 TAG-VLDL pool  (extracellular)

27. MAR00031
   0.19 1,2-diacylglycerol-LD-TAG pool + 0.0014 1-acyl-PE pool + 0.0024 1-radyl-2-acyl-sn-glycero-3-phosphocholine + 0.0006 2-lysolecithin pool + 0.005 cholesterol + 0.34 cholesterol-ester pool + 0.0008 O-1-alk-1-enyl-2-acyl-sn-glycero-3-phosphoethanolamine + 0.0092 PC-LD pool + 0.0034 PE-LD pool + 0.0016 PI pool + 0.0002 PS-LD pool + 0.0004 SM pool + 0.44 TAG-LD pool + 0.005 fatty acid pool -> lipid droplet  (cytosol)
   Genes: V3C99_005029 or V3C99_015305

28. 1-acylglycerol-3-phosphate pool formation and breakdown (MAR10035)
   1-acylglycerol-3P pool <-> 0.0004 1-acylglycerol-3P-10,13,16,19-doco + 0.0004 1-acylglycerol-3P-10,13,16-docosa + 0.0004 1-acylglycerol-3P-10-heptade + 0.0004 1-acylglycerol-3P-11,14,17-eico + 0.0004 1-acylglycerol-3P-11,14-eicosa + 0.0004 1-acylglycerol-3P-11-docose + 0.0004 1-acylglycerol-3P-11-eico + 0.0004 1-acylglycerol-3P-12,15,18,21-tetra + 0.0004 1-acylglycerol-3P-13,16,19-doco + 0.0004 1-acylglycerol-3P-13,16-docosa + 0.0004 1-acylglycerol-3P-13-docose + 0.0004 1-acylglycerol-3P-13-eicose + 0.0004 1-acylglycerol-3P-13-octade + 0.0004 1-acylglycerol-3P-15-tetra + 0.0278 1-acylglycerol-3P-4,7,10,13,16,19-doco + 0.0038 1-acylglycerol-3P-4,7,10,13,16-docosa + 0.0116 1-acylglycerol-3P-5,8,11,14,17-eico + 0.0004 1-acylglycerol-3P-5,8,11-eico + 0.0004 1-acylglycerol-3P-5-tetrade + 0.0004 1-acylglycerol-3P-6,9,12,15,18,21-tetra + 0.0004 1-acylglycerol-3P-6,9,12,15,18-tetraco + 0.0025 1-acylglycerol-3P-6,9,12,15-octa + 0.0004 1-acylglycerol-3P-6,9-octa + 0.0059 1-acylglycerol-3P-7,10,13,16,19-docosa + 0.0014 1-acylglycerol-3P-7,10,13,16-docosa + 0.0004 1-acylglycerol-3P-7-hexade + 0.0004 1-acylglycerol-3P-7-octade + 0.0004 1-acylglycerol-3P-7-tetrade + 0.0115 1-acylglycerol-3P-8,11,14,17-eico + 0.0004 1-acylglycerol-3P-8,11-eico + 0.0004 1-acylglycerol-3P-9,12,15,18,21-tetra + 0.0004 1-acylglycerol-3P-9,12,15,18-tetraco + 0.0004 1-acylglycerol-3P-9-eicose + 0.0004 1-acylglycerol-3P-9-heptade + 0.0004 1-acylglycerol-3P-9-octade + 0.0004 1-acylglycerol-3P-9-tetrade + 0.1083 1-acylglycerol-3P-arach + 0.025 1-acylglycerol-3P-cis-vac + 0.0215 1-acylglycerol-3P-dihomo-gamma + 0.0004 1-acylglycerol-3P-docosa + 0.0004 1-acylglycerol-3P-eico + 0.0029 1-acylglycerol-3P-gamma-lin + 0.0004 1-acylglycerol-3P-heneico + 0.0004 1-acylglycerol-3P-heptade + 0.0004 1-acylglycerol-3P-hexacosa + 0.0004 1-acylglycerol-3P-hexecose + 0.0004 1-acylglycerol-3P-laur + 0.1915 1-acylglycerol-3P-lin + 0.0084 1-acylglycerol-3P-linolen + 0.0133 1-acylglycerol-3P-myrist + 0.0004 1-acylglycerol-3P-nanode + 0.1545 1-acylglycerol-3P-ol + 0.222 1-acylglycerol-3P-palm + 0.0219 1-acylglycerol-3P-palmn + 0.0004 1-acylglycerol-3P-pentade + 0.1498 1-acylglycerol-3P-stea + 0.0004 1-acylglycerol-3P-tetraco + 0.0004 1-acylglycerol-3P-trico + 0.0004 1-acylglycerol-3P-tridec  (cytosol)

29. MAR00555
   0.0001 1-acylglycerol-3P-10,13,16,19-doco + 0.0001 1-acylglycerol-3P-10,13,16-docosa + 0.0001 1-acylglycerol-3P-10-heptade + 0.0001 1-acylglycerol-3P-11,14,17-eico + 0.0001 1-acylglycerol-3P-11,14-eicosa + 0.0001 1-acylglycerol-3P-11-docose + 0.0001 1-acylglycerol-3P-11-eico + 0.0001 1-acylglycerol-3P-12,15,18,21-tetra + 0.0001 1-acylglycerol-3P-13,16,19-doco + 0.0001 1-acylglycerol-3P-13,16-docosa + 0.0001 1-acylglycerol-3P-13-docose + 0.0001 1-acylglycerol-3P-13-eicose + 0.0001 1-acylglycerol-3P-13-octade + 0.0001 1-acylglycerol-3P-15-tetra + 0.0005 1-acylglycerol-3P-4,7,10,13,16,19-doco + 0.0001 1-acylglycerol-3P-4,7,10,13,16-docosa + 0.0013 1-acylglycerol-3P-5,8,11,14,17-eico + 0.0001 1-acylglycerol-3P-5,8,11-eico + 0.0001 1-acylglycerol-3P-5-tetrade + 0.0001 1-acylglycerol-3P-6,9,12,15,18,21-tetra + 0.0001 1-acylglycerol-3P-6,9,12,15,18-tetraco + 0.0028 1-acylglycerol-3P-6,9,12,15-octa + 0.0001 1-acylglycerol-3P-6,9-octa + 0.0017 1-acylglycerol-3P-7,10,13,16,19-docosa + 0.0001 1-acylglycerol-3P-7,10,13,16-docosa + 0.0286 1-acylglycerol-3P-7-hexade + 0.0001 1-acylglycerol-3P-7-octade + 0.0001 1-acylglycerol-3P-7-tetrade + 0.0001 1-acylglycerol-3P-8,11,14,17-eico + 0.0001 1-acylglycerol-3P-8,11-eico + 0.0001 1-acylglycerol-3P-9,12,15,18,21-tetra + 0.0001 1-acylglycerol-3P-9,12,15,18-tetraco + 0.0001 1-acylglycerol-3P-9-eicose + 0.0001 1-acylglycerol-3P-9-heptade + 0.0001 1-acylglycerol-3P-9-octade + 0.0001 1-acylglycerol-3P-9-tetrade + 0.0024 1-acylglycerol-3P-arach + 0.0208 1-acylglycerol-3P-cis-vac + 0.0013 1-acylglycerol-3P-dihomo-gamma + 0.0001 1-acylglycerol-3P-docosa + 0.0001 1-acylglycerol-3P-eico + 0.0048 1-acylglycerol-3P-gamma-lin + 0.0001 1-acylglycerol-3P-heneico + 0.0001 1-acylglycerol-3P-heptade + 0.0001 1-acylglycerol-3P-hexacosa + 0.0001 1-acylglycerol-3P-hexecose + 0.0001 1-acylglycerol-3P-laur + 0.0741 1-acylglycerol-3P-lin + 0.0037 1-acylglycerol-3P-linolen + 0.0096 1-acylglycerol-3P-myrist + 0.0001 1-acylglycerol-3P-nanode + 0.122 1-acylglycerol-3P-ol + 0.64 1-acylglycerol-3P-palm + 0.0001 1-acylglycerol-3P-palmn + 0.0001 1-acylglycerol-3P-pentade + 0.082 1-acylglycerol-3P-stea + 0.0001 1-acylglycerol-3P-tetraco + 0.0001 1-acylglycerol-3P-trico + 0.0001 1-acylglycerol-3P-tridec -> 1-acylglycerol-3P-LD-TG1 pool (liver tissue)  (cytosol)

30. MAR00556
   0.0005 1-acylglycerol-3P-10,13,16,19-doco + 0.0005 1-acylglycerol-3P-10,13,16-docosa + 0.0005 1-acylglycerol-3P-10-heptade + 0.0005 1-acylglycerol-3P-11,14,17-eico + 0.0005 1-acylglycerol-3P-11,14-eicosa + 0.0005 1-acylglycerol-3P-11-docose + 0.0005 1-acylglycerol-3P-11-eico + 0.0005 1-acylglycerol-3P-12,15,18,21-tetra + 0.0005 1-acylglycerol-3P-13,16,19-doco + 0.0005 1-acylglycerol-3P-13,16-docosa + 0.0005 1-acylglycerol-3P-13-docose + 0.0005 1-acylglycerol-3P-13-eicose + 0.0005 1-acylglycerol-3P-13-octade + 0.0005 1-acylglycerol-3P-15-tetra + 0.0252 1-acylglycerol-3P-4,7,10,13,16,19-doco + 0.0039 1-acylglycerol-3P-4,7,10,13,16-docosa + 0.0109 1-acylglycerol-3P-5,8,11,14,17-eico + 0.0005 1-acylglycerol-3P-5,8,11-eico + 0.0005 1-acylglycerol-3P-5-tetrade + 0.0005 1-acylglycerol-3P-6,9,12,15,18,21-tetra + 0.0005 1-acylglycerol-3P-6,9,12,15,18-tetraco + 0.0026 1-acylglycerol-3P-6,9,12,15-octa + 0.0005 1-acylglycerol-3P-6,9-octa + 0.0056 1-acylglycerol-3P-7,10,13,16,19-docosa + 0.0011 1-acylglycerol-3P-7,10,13,16-docosa + 0.0105 1-acylglycerol-3P-7-hexade + 0.0005 1-acylglycerol-3P-7-octade + 0.0005 1-acylglycerol-3P-7-tetrade + 0.0178 1-acylglycerol-3P-8,11,14,17-eico + 0.0005 1-acylglycerol-3P-8,11-eico + 0.0005 1-acylglycerol-3P-9,12,15,18,21-tetra + 0.0005 1-acylglycerol-3P-9,12,15,18-tetraco + 0.0005 1-acylglycerol-3P-9-eicose + 0.0005 1-acylglycerol-3P-9-heptade + 0.0005 1-acylglycerol-3P-9-octade + 0.0005 1-acylglycerol-3P-9-tetrade + 0.0709 1-acylglycerol-3P-arach + 0.0271 1-acylglycerol-3P-cis-vac + 0.0228 1-acylglycerol-3P-dihomo-gamma + 0.0005 1-acylglycerol-3P-docosa + 0.0005 1-acylglycerol-3P-eico + 0.0036 1-acylglycerol-3P-gamma-lin + 0.0005 1-acylglycerol-3P-heneico + 0.0005 1-acylglycerol-3P-heptade + 0.0005 1-acylglycerol-3P-hexacosa + 0.0005 1-acylglycerol-3P-hexecose + 0.0005 1-acylglycerol-3P-laur + 0.2479 1-acylglycerol-3P-lin + 0.0047 1-acylglycerol-3P-linolen + 0.0054 1-acylglycerol-3P-myrist + 0.0005 1-acylglycerol-3P-nanode + 0.1143 1-acylglycerol-3P-ol + 0.2781 1-acylglycerol-3P-palm + 0.0005 1-acylglycerol-3P-palmn + 0.0005 1-acylglycerol-3P-pentade + 0.1271 1-acylglycerol-3P-stea + 0.0005 1-acylglycerol-3P-tetraco + 0.0005 1-acylglycerol-3P-trico + 0.0005 1-acylglycerol-3P-tridec -> 1-acylglycerol-3P-LD-PC pool (liver tissue)  (cytosol)

31. MAR00557
   0.0005 1-acylglycerol-3P-10,13,16,19-doco + 0.0005 1-acylglycerol-3P-10,13,16-docosa + 0.0005 1-acylglycerol-3P-10-heptade + 0.0005 1-acylglycerol-3P-11,14,17-eico + 0.0005 1-acylglycerol-3P-11,14-eicosa + 0.0005 1-acylglycerol-3P-11-docose + 0.0005 1-acylglycerol-3P-11-eico + 0.0005 1-acylglycerol-3P-12,15,18,21-tetra + 0.0005 1-acylglycerol-3P-13,16,19-doco + 0.0005 1-acylglycerol-3P-13,16-docosa + 0.0005 1-acylglycerol-3P-13-docose + 0.0005 1-acylglycerol-3P-13-eicose + 0.0005 1-acylglycerol-3P-13-octade + 0.0005 1-acylglycerol-3P-15-tetra + 0.0459 1-acylglycerol-3P-4,7,10,13,16,19-doco + 0.0052 1-acylglycerol-3P-4,7,10,13,16-docosa + 0.0221 1-acylglycerol-3P-5,8,11,14,17-eico + 0.0005 1-acylglycerol-3P-5,8,11-eico + 0.0005 1-acylglycerol-3P-5-tetrade + 0.0005 1-acylglycerol-3P-6,9,12,15,18,21-tetra + 0.0005 1-acylglycerol-3P-6,9,12,15,18-tetraco + 0.0025 1-acylglycerol-3P-6,9,12,15-octa + 0.0005 1-acylglycerol-3P-6,9-octa + 0.0067 1-acylglycerol-3P-7,10,13,16,19-docosa + 0.0007 1-acylglycerol-3P-7,10,13,16-docosa + 0.0327 1-acylglycerol-3P-7-hexade + 0.0005 1-acylglycerol-3P-7-octade + 0.0005 1-acylglycerol-3P-7-tetrade + 0.0163 1-acylglycerol-3P-8,11,14,17-eico + 0.0005 1-acylglycerol-3P-8,11-eico + 0.0005 1-acylglycerol-3P-9,12,15,18,21-tetra + 0.0005 1-acylglycerol-3P-9,12,15,18-tetraco + 0.0005 1-acylglycerol-3P-9-eicose + 0.0005 1-acylglycerol-3P-9-heptade + 0.0005 1-acylglycerol-3P-9-octade + 0.0005 1-acylglycerol-3P-9-tetrade + 0.2125 1-acylglycerol-3P-arach + 0.0285 1-acylglycerol-3P-cis-vac + 0.0411 1-acylglycerol-3P-dihomo-gamma + 0.0005 1-acylglycerol-3P-docosa + 0.0005 1-acylglycerol-3P-eico + 0.0011 1-acylglycerol-3P-gamma-lin + 0.0005 1-acylglycerol-3P-heneico + 0.0005 1-acylglycerol-3P-heptade + 0.0005 1-acylglycerol-3P-hexacosa + 0.0005 1-acylglycerol-3P-hexecose + 0.0005 1-acylglycerol-3P-laur + 0.1312 1-acylglycerol-3P-lin + 0.0166 1-acylglycerol-3P-linolen + 0.0319 1-acylglycerol-3P-myrist + 0.0005 1-acylglycerol-3P-nanode + 0.0619 1-acylglycerol-3P-ol + 0.1243 1-acylglycerol-3P-palm + 0.0005 1-acylglycerol-3P-palmn + 0.0005 1-acylglycerol-3P-pentade + 0.1983 1-acylglycerol-3P-stea + 0.0005 1-acylglycerol-3P-tetraco + 0.0005 1-acylglycerol-3P-trico + 0.0005 1-acylglycerol-3P-tridec -> 1-acylglycerol-3P-LD-PE pool (liver tissue)  (cytosol)